Organism: Sequoiadendron giganteum
Source: MapMan bin assignment (PLAZA 5.0)

Genes assigned to this bin (2):
- SEGI_12509
- SEGI_36968

MapMan bin: RNA processing > organelle machinery > post-transcriptional gene expression regulation > plastidial mRNA processing factor (PPR10)
Identifier: 16.11.5.3
Parent bin: RNA processing > organelle machinery > post-transcriptional gene expression regulation
